Organism: Erigeron canadensis
Source: MapMan bin assignment (PLAZA 5.0)

Genes assigned to this bin (1):
- ECA233G0993

MapMan bin: Cell cycle organisation > mitosis and meiosis > sister chromatid separation > cohesin dissociation > centromeric cohesion protection factor (PANS1)
Identifier: 13.3.4.4.1
Parent bin: Cell cycle organisation > mitosis and meiosis > sister chromatid separation > cohesin dissociation
